RNA processing > RNA surveillance > mRNA deadenylation-dependent decay > mRNA deadenylation > CCR4-NOT complex > component NOT4
Triticum turgidum, MapMan bin assignment (PLAZA 5.0)

Identifier: 16.4.2.1.2.6
Parent bin: RNA processing > RNA surveillance > mRNA deadenylation-dependent decay > mRNA deadenylation > CCR4-NOT complex

Genes assigned to this bin (4):
TRITD3Av1G053330, TRITD3Bv1G062660, TRITD5Av1G116730, TRITD5Bv1G096220
